Fatty acid beta-oxidation in Psychrobacillus insolitus

Class: Lipid metabolism. Proteins placed by automatic annotation (unreviewed entries).

Member: 3-hydroxyacyl-CoA dehydrogenase (EC 1.1.1.35). Genes: C7437_10360 (A0A2W7MHS0)
  a (3S)-3-hydroxyacyl-CoA + NAD(+) = a 3-oxoacyl-CoA + NADH + H(+) [RHEA:22432]
